Lipoic Acid Metabolism (SMP0381504)

Organism: Alistipes indistinctus YIT 12060
Category: Metabolite Pathway / Metabolic
Propagated by homology from SMP0000793

Description
Lipoic acid metabolism starts with caprylic acid being introduced into the cytoplasm, however, no transporter has been identified yet. i) Once caprylic acid is in the cytoplasm, it can react with a holo-acp through an ATP-driven 2-acylglycerophosphoethanolamine acyltransferase/acyl-ACP synthetase resulting in pyrophosphate, AMP, and octanoyl-[acp]. The latter compound can also be obtained from palmitate biosynthesis. ii) Octanoyl-acp then interacts with a lipoyl-carrier protein L-lysine through an octanoyltransferase resulting in a hydrogen ion, a holo-acyl-acp, and an N6-(octanoyl)lysine. iii) N6-(octanoyl)lysine reacts with an S-adenosylmethionine, a sulfurated[sulfur carrier], and a reduced ferredoxin through a lipoate-protein ligase A, resulting in a 5-deoxyadenosine, an L-methionine, an unsulfurated [sulfur carrier], oxidized ferredoxin, and protein N6-(octanoyl)lysine. Caprylic acid can also interact with ATP and a lipoyl-carrier protein-L-lysine through a lipoate-protein ligase A resulting in an AMP, pyrophosphate, hydrogen ion, and protein N6-(octanoyl)lysine. The latter compound reacts with an S-adenosylmethionine, a sulfurated[sulfur carrier] and a reduced ferredoxin through a lipoate-protein ligase A, resulting in a 5-deoxyadenosine, an L-methionine, an unsulfurated [sulfur carrier], oxidized ferredoxin, and a protein N6-(octanoyl)lysine. R-Lipoic acid can be absorbed from the environment, as seen in studies by Morris TW. In this pathway, the lipoyl-protein ligase LplA utilizes pre-existing lipoate that has been imported from outside the cell, and thus catalyzes a salvage pathway. Lipoic acid interacts with ATP and hydrogen ion through a lipoyl-protein ligase A, resulting in a pyrophosphate and a lipoyl-AMP (lipoyl-adenylate). This compound then interacts with a lipoyl-carrier protein-L-lysine through a lipoate-protein ligase A resulting in an AMP, a hydrogen ion, and a protein N6-(lipoyl) lysine. It has been suggested that the conversion of octanoylated-domains into lipoylated ones described in this pathway may be a type of a repair pathway, activated only if the other lipoate biosynthetic pathways are malfunctioning.

Genes in the diagram
HMPREF9450_01249, HMPREF9450_01736, lipB

Compounds and other labels in the diagram
(R)-lipoic acid; 5'-Deoxyadenosine; a [lipoyl-carrier protein]-L-lysine; Adenosine monophosphate; Adenosine triphosphate; a holo-[acyl-carrier protein]; an unsulfurated [sulfur carrier]; a sulfurated [sulfur carrier]; Caprylic acid; Hydrogen Ion; L-Methionine; lipoate; Lipoyl-AMP; Octanoyl-[acyl-carrier protein]; Oxidized ferredoxin; Protein N6-(lipoyl)lysine; Protein N6-(octanoyl)lysine; Pyrophosphate; Reduced ferredoxin; S-Adenosylmethionine